# RNA processing > organelle machinery > pre-mRNA splicing > plastidial RNA splicing > group-II intron splicing > ribonuclease (RNC1)

Organism: Citrus clementina
Source: MapMan bin assignment (PLAZA 5.0)

Genes assigned to this bin (1):
- LOC18035906 (ribonuclease III domain-containing protein RNC1, chloroplastic)

Identifier: 16.11.4.1.1.2
Parent bin: RNA processing > organelle machinery > pre-mRNA splicing > plastidial RNA splicing > group-II intron splicing
